# Protein biosynthesis > organelle machinery > plastidial ribosome > large ribosomal subunit proteome > component psRPL28

Organism: Petunia axillaris
Source: MapMan bin assignment (PLAZA 5.0)

Genes assigned to this bin (1):
- Peaxi162Scf00602g00421

Identifier: 17.7.2.1.24
Parent bin: Protein biosynthesis > organelle machinery > plastidial ribosome > large ribosomal subunit proteome
